Pathway: VEGF signaling pathway - Equus caballus (horse)
KEGG pathway ecb04370
Organism: Equus caballus (horse) (Eukaryotes > Animals > Mammals > Perissodactyla)
Genes are placed on KEGG's reference pathway by orthology. The organism may not use every step.
Class: Environmental Information Processing > Signal transduction

There is now much evidence that VEGFR-2 is the major mediator of VEGF-driven responses in endothelial cells and it is considered to be a crucial signal transducer in both physiologic and pathologic angiogenesis. The binding of VEGF to VEGFR-2 leads to a cascade of different signaling pathways, resulting in the up-regulation of genes involved in mediating the proliferation and migration of endothelial cells and promoting their survival and vascular permeability. For example, the binding of VEGF to VEGFR-2 leads to dimerization of the receptor, followed by intracellular activation of the PLCgamma;PKC-Raf kinase-MEK-mitogen-activated protein kinase (MAPK) pathway and subsequent initiation of DNA synthesis and cell growth, whereas activation of the phosphatidylinositol 3' -kinase (PI3K)-Akt pathway leads to increased endothelial-cell survival. Activation of PI3K, FAK, and p38 MAPK is implicated in cell migration signaling.

## Interactions and regulation (reference wiring, genes placed by orthology)
* Key: -> activation, -| inhibition, => induced expression, =| repressed expression, --- binding, -+- dissociation, ..> indirect effect, -/- lost interaction, ... state change.
* VEGFA -> KDR
* KDR -> SH2D2A; PLCG1/PLCG2; SHC2; PTK2; PXN; CDC42; PIK3CD group (PIK3CD, PIK3CB, PIK3CA, PIK3R1, PIK3R3, PIK3R2); SRC
* PLCG1/PLCG2 -> PPP3CC group (PPP3CC, PPP3CA, PPP3CB, PPP3R1, PPP3R2); PLA2G4A group (PLA2G4A, PLA2G4F, PLA2G4D, PLA2G4E, PLA2G4B); NOS3 via Calcium cation
* PLCG1/PLCG2 -> PRKCA/PRKCB/PRKCG via Diacylglycerol
* PLCG1/PLCG2 --- SH2D2A
* PRKCA/PRKCB/PRKCG -> RAF1
* PRKCA/PRKCB/PRKCG -> SPHK2/SPHK1 (phosphorylation)
* SPHK2/SPHK1 ..> HRAS group (HRAS, KRAS, NRAS, 100051785 [KRAS])
* HRAS group -> RAF1
* RAF1 -> MAP2K1/MAP2K2 (phosphorylation)
* MAP2K1/MAP2K2 -> MAPK1/MAPK3 (phosphorylation)
* MAPK1/MAPK3 -> PLA2G4A group
* PPP3CC group -> NFATC2 (dephosphorylation)
* NFATC2 => PTGS2
* SRC -> PIK3CD group
* PIK3CD group -> RAC1/RAC2/RAC3; AKT3/AKT1/AKT2 via Phosphatidylinositol-3,4,5-trisphosphate
* AKT3/AKT1/AKT2 -> NOS3 (phosphorylation)
* AKT3/AKT1/AKT2 -| CASP9; BAD (phosphorylation)
* CDC42 -> MAPK12 group (MAPK12, MAPK11, MAPK14, MAPK13)
* MAPK12 group -> MAPKAPK2/MAPKAPK3/102147500 [MAPKAPK2] (phosphorylation)
* MAPKAPK2/MAPKAPK3/102147500 [MAPKAPK2] -> HSPB1 (phosphorylation)

## Genes
* VEGFA (100033839): vascular endothelial growth factor A precursor [K05448]
* PLA2G4A (100033889): cytosolic phospholipase A2 [K16342; EC 3.1.1.4]
* KDR (100033959): vascular endothelial growth factor receptor 2 isoform X2 [K05098; EC 2.7.10.1]
* PIK3R1 (100050227): phosphatidylinositol 3-kinase regulatory subunit alpha isoform X3 [K02649]
* RAF1 (100051110): RAF proto-oncogene serine/threonine-protein kinase isoform X1 [K04366; EC 2.7.11.1]
* PIK3CD (100051623): phosphatidylinositol 4,5-bisphosphate 3-kinase catalytic subunit delta isoform isoform X1 [K00922; EC 2.7.1.153]
* PIK3CB (100051753): phosphatidylinositol 4,5-bisphosphate 3-kinase catalytic subunit beta isoform [K00922; EC 2.7.1.153]
* 100051785: LOW QUALITY PROTEIN: GTPase KRas-like [K07827]
* PIK3R3 (100052122): phosphatidylinositol 3-kinase regulatory subunit gamma isoform X1 [K02649]
* NFATC2 (100052657): nuclear factor of activated T-cells, cytoplasmic 2 isoform X4 [K17332]
* PXN (100053811): paxillin isoform X1 [K05760]
* SPHK2 (100054066): sphingosine kinase 2 isoform X3 [K04718; EC 2.7.1.91]
* CASP9 (100054331): caspase-9 [K04399; EC 3.4.22.62]
* RAC2 (100054701): ras-related C3 botulinum toxin substrate 2 isoform X2 [K07860]
* RAC3 (100054738): ras-related C3 botulinum toxin substrate 3 isoform X1 [K07861]
* AKT3 (100054961): RAC-gamma serine/threonine-protein kinase isoform X1 [K04456; EC 2.7.11.1]
* BAD (100055447): bcl2-associated agonist of cell death [K02158]
* HRAS (100055481): GTPase HRas isoform X1 [K02833]
* MAPKAPK2 (100055510): LOW QUALITY PROTEIN: MAP kinase-activated protein kinase 2 [K04443; EC 2.7.11.1]
* PLCG2 (100055670): 1-phosphatidylinositol 4,5-bisphosphate phosphodiesterase gamma-2 isoform X2 [K05859; EC 3.1.4.11]
* MAPK12 (100056239): mitogen-activated protein kinase 12 [K04441; EC 2.7.11.24]
* MAPK11 (100056278): mitogen-activated protein kinase 11 isoform X1 [K04441; EC 2.7.11.24]
* PPP3CC (100057357): serine/threonine-protein phosphatase 2B catalytic subunit gamma isoform isoform X1 [K04348; EC 3.1.3.16]
* MAPK1 (100057701): mitogen-activated protein kinase 1 isoform X2 [K04371; EC 2.7.11.24]
* PIK3CA (100058141): phosphatidylinositol 4,5-bisphosphate 3-kinase catalytic subunit alpha isoform isoform X1 [K00922; EC 2.7.1.153]
* CDC42 (100058188): cell division control protein 42 homolog [K04393]
* PTK2 (100058245): focal adhesion kinase 1 isoform X12 [K05725; EC 2.7.10.2]
* SPHK1 (100058875): sphingosine kinase 1 isoform X2 [K04718; EC 2.7.1.91]
* NRAS (100059469): GTPase NRas [K07828]
* HSPB1 (100059763): heat shock protein beta-1 [K04455]
* AKT1 (100061130): RAC-alpha serine/threonine-protein kinase isoform X1 [K04456; EC 2.7.11.1]
* MAPKAPK3 (100061475): MAP kinase-activated protein kinase 3 isoform X2 [K04444; EC 2.7.11.1]
* RAC1 (100061732): ras-related C3 botulinum toxin substrate 1 isoform X1 [K04392]
* PPP3R1 (100061874): calcineurin subunit B type 1 [K06268]
* PRKCG (100062549): protein kinase C gamma type [K19663; EC 2.7.11.13]
* MAP2K2 (100063190): dual specificity mitogen-activated protein kinase kinase 2 [K04369; EC 2.7.12.2]
* PRKCA (100063318): protein kinase C alpha type isoform X1 [K02677; EC 2.7.11.13]
* NOS3 (100063339): nitric oxide synthase, endothelial [K13242; EC 1.14.13.39]
* MAPK14 (100063532): mitogen-activated protein kinase 14 isoform X1 [K04441; EC 2.7.11.24]
* KRAS (100064473): GTPase KRas isoform X1 [K07827]
* AKT2 (100064671): RAC-beta serine/threonine-protein kinase [K04456; EC 2.7.11.1]
* MAP2K1 (100065996): dual specificity mitogen-activated protein kinase kinase 1 isoform X2 [K04368; EC 2.7.12.2]
* MAPK3 (100066173): mitogen-activated protein kinase 3 [K04371; EC 2.7.11.24]
* PPP3CA (100067434): serine/threonine-protein phosphatase 2B catalytic subunit alpha isoform isoform X4 [K04348; EC 3.1.3.16]
* PRKCB (100069215): protein kinase C beta type isoform X1 [K19662; EC 2.7.11.13]
* SRC (100069870): proto-oncogene tyrosine-protein kinase Src isoform X1 [K05704; EC 2.7.10.2]
* PLCG1 (100070545): 1-phosphatidylinositol 4,5-bisphosphate phosphodiesterase gamma-1 isoform X3 [K01116; EC 3.1.4.11]
* PLA2G4F (100071016): cytosolic phospholipase A2 zeta isoform X1 [K16342; EC 3.1.1.4]
* PLA2G4D (100071025): cytosolic phospholipase A2 delta [K16342; EC 3.1.1.4]
* PLA2G4E (100071038): cytosolic phospholipase A2 epsilon [K16342; EC 3.1.1.4]
* PLA2G4B (100071062): cytosolic phospholipase A2 beta [K16342; EC 3.1.1.4]
* PPP3CB (100072862): serine/threonine-protein phosphatase 2B catalytic subunit beta isoform isoform X1 [K04348; EC 3.1.3.16]
* SHC2 (100146209): SHC-transforming protein 2 [K17447]
* PIK3R2 (100146348): phosphatidylinositol 3-kinase regulatory subunit beta [K02649]
* SH2D2A (100147561): SH2 domain-containing protein 2A [K08273]
* 102147500: MAP kinase-activated protein kinase 2 [K04443; EC 2.7.11.1]
* PPP3R2 (102148270): calcineurin subunit B type 2 [K06268]
* MAPK13 (106782258): mitogen-activated protein kinase 13 [K04441; EC 2.7.11.24]
* PTGS2 (791253): prostaglandin G/H synthase 2 precursor [K11987; EC 1.14.99.1]

## Compounds on the reference map, across all species
Calcium cation; Diacylglycerol; Nitric oxide; D-myo-Inositol 1,4,5-trisphosphate; Prostaglandin I2; Phosphatidylinositol-3,4,5-trisphosphate

## Related pathways
* Arachidonic acid metabolism; MAPK signaling pathway; Calcium signaling pathway; PI3K-Akt signaling pathway; Focal adhesion

## References
* Cross MJ et al. VEGF-receptor signal transduction. Trends Biochem Sci 28:488-94 (2003) doi:10.1016/S0968-0004(03)00193-2
* Matsumoto T and Claesson-Welsh L. VEGF receptor signal transduction. Sci STKE 2001:RE21 (2001) doi:10.1126/stke.2001.112.re21
* Hoeben A et al. Vascular endothelial growth factor and angiogenesis. Pharmacol Rev 56:549-80 (2004) doi:10.1124/pr.56.4.3
* Takahashi H and Shibuya M. The vascular endothelial growth factor (VEGF)/VEGF receptor system and its role under physiological and pathological conditions. Clin Sci (Lond) 109:227-41 (2005) doi:10.1042/CS20040370
* Zachary I. VEGF signalling: integration and multi-tasking in endothelial cell biology. Biochem Soc Trans 31:1171-7 (2003) doi:10.1042/bst0311171
* Munoz-Chapuli R et al. Angiogenesis and signal transduction in endothelial cells. Cell Mol Life Sci 61:2224-43 (2004) doi:10.1007/s00018-004-4070-7
* Lamalice L et al. Phosphorylation of tyrosine 1214 on VEGFR2 is required for VEGF-induced activation of Cdc42 upstream of SAPK2/p38. Oncogene 23:434-45 (2004) doi:10.1038/sj.onc.1207034
* Shu X et al. Sphingosine kinase mediates vascular endothelial growth factor-induced activation of ras and mitogen-activated protein kinases. Mol Cell Biol 22:7758-68 (2002) doi:10.1128/MCB.22.22.7758-7768.2002
